One subsystem of 441162.11 (emmamglass/ProbioticsAndWomensHealth), a genome-scale metabolic model of Burkholderia oklahomensis C6786: 12 reactions and 29 genes.
The model file names no subsystems; reactions are grouped by the subsystem or pathway that their identifiers have in BiGG, VMH, KEGG or MetaCyc, so a group may be only a fragment of its pathway.
The model names genes by KEGG entries, such as boc:BG90_1408. These are probably homologs, not this organism's own genes.

1. 2,5-dioxopentanoate:NADP+ 5-oxidoreductase, EC 1.2.1.26, 1.2.1.3
   2,5-Dioxopentanoate + H2O + NADP <-> 2-Oxoglutarate + NADPH + 2 H+  (cytosol)
   Genes: boc:BG90_1408 or bxe:Bxe_A0172 or boc:BG90_3678 or sld:T261_0279 or bok:DM82_450 or boc:BG90_3256 or boc:BG90_4108 or bok:DM82_5641

2. 2-Dehydro-3-Deoxy-D-Pentonate Glycolaldehyde-Lyase (Pyruvate-Forming), EC 4.1.2.28
   2-Dehydro-3-deoxy-D-xylonate <-> Glycolaldehyde + Pyruvate  (cytosol)
   Genes: lrs:PX52LOC_00995

3. D-Altronate Hydro-Lyase (2-Dehydro-3-Deoxy-D-Gluconate-Forming), EC 4.2.1.7
   D-Altronate -> H2O + 2-keto-3-deoxygluconate  (cytosol)
   Genes: boc:BG90_5685 or bmal:DM55_4787

4. D-mannonate hydro-lyase, EC 4.2.1.8
   D-Mannonate -> H2O + 2-keto-3-deoxygluconate  (cytosol)
   Genes: sgl:SG1838 or csz:CSSP291_08550

5. L-xylulose reductase, EC 1.1.1.10
   NADP + Xylitol <-> L-Lyxulose + NADPH + H+  (cytosol)
   Genes: bcn:Bcen_3552

6. 2,3-cis-polyol(DPN) dehydrogenase (C3-5), EC 1.1.1.9
   NAD + Xylitol <-> NADH + H+ + D-Lyxulose  (cytosol)
   Genes: bok:DM82_5405 or ypa:YPA_1997

7. Xylulokinase, EC 2.7.1.17
   D-Lyxulose + ATP <-> D-Xylulose5-phosphate + ADP + H+  (cytosol)
   Genes: boc:BG90_814 or boc:BG90_4329 or boc:BG90_5200 or boc:BG90_3435 or boc:BG90_796

8. D-arabinitol:NAD 4-oxidoreductase, EC 1.1.1.11
   D-Lyxitol + NAD <-> NADH + H+ + D-Lyxulose  (cytosol)
   Genes: psts:E05_23030 or boc:BG90_795

9. GALU, EC 2.7.7.9
   UTP + Glucose-1-phosphate <-> PPi + UDP-glucose  (cytosol)
   Genes: bok:DM82_2438 or bok:DM82_5929 or bok:DM82_961

10. D-Mannonate:NAD+ 5-oxidoreductase, EC 1.1.1.57
   D-Mannonate + NAD <-> D-Fructuronate + NADH + H+  (cytosol)
   Genes: buu:WS70_24970

11. D-xylose:NAD+ 1-oxidoreductase, EC 1.1.1.121
   beta-D-Xylose + NAD <-> NADH + H+ + D-Xylonolactone  (cytosol)
   Genes: bok:DM82_2628

12. D-Xylonolactone lactonohydrolase, EC 3.1.1.68
   D-Xylonolactone + H2O <-> D-Xylonate + H+  (cytosol)
   Genes: mali:EYF70_21150

Subsystem: Pentose and glucuronate interconversions